MapMan bin: Amino acid metabolism > amino acid degradation > proline > delta-1-pyrroline-5-carboxylate dehydrogenase
Species: Cucumis sativus
Database: MapMan bin assignment (MapMan store resource 536)
Identifier: 4.6.3.2
Parent bin: Amino acid metabolism > amino acid degradation > proline

Genes assigned to this bin (1):
- csav3_1g007880
